Chorismate biosynthesis in Cohnella abietis

Class: Metabolic intermediate biosynthesis. Proteins placed by automatic annotation (unreviewed entries).

Sub-pathway: chorismate from D-erythrose 4-phosphate and phosphoenolpyruvate
Step 2 of 7: 3-dehydroquinate synthase (EC 4.2.3.4). Genes: aroB (KCTCHS21_26020, A0A3T1D515)
  7-phospho-2-dehydro-3-deoxy-D-arabino-heptonate = 3-dehydroquinate + phosphate [RHEA:21968]
Step 3 of 7: 3-dehydroquinate dehydratase (EC 4.2.1.10). Genes: aroQ (KCTCHS21_24600, A0A3T1D4R5)
  3-dehydroquinate = 3-dehydroshikimate + H2O [RHEA:21096]
Step 4 of 7: shikimate dehydrogenase (NADP(+)) (EC 1.1.1.25); quinate/shikimate dehydrogenase [NAD(P)(+)] (EC 1.1.1.282); quinate/shikimate dehydrogenase (NAD(+)) (EC 1.1.1.24). Genes: aroE (KCTCHS21_41850, A0A3T1D9L9)
  shikimate + NADP(+) = 3-dehydroshikimate + NADPH + H(+) [RHEA:17737]
  L-quinate + NAD(+) = 3-dehydroquinate + NADH + H(+) [RHEA:22364]
  shikimate + NAD(+) = 3-dehydroshikimate + NADH + H(+) [RHEA:17741]
Step 5 of 7: shikimate kinase (EC 2.7.1.71). Genes: aroK (KCTCHS21_39780, A0A3T1D925)
  shikimate + ATP = 3-phosphoshikimate + ADP + H(+) [RHEA:13121]
Step 6 of 7: 3-phosphoshikimate 1-carboxyvinyltransferase (EC 2.5.1.19). Genes: aroA (KCTCHS21_39740, A0A3T1D953)
  3-phosphoshikimate + phosphoenolpyruvate = 5-O-(1-carboxyvinyl)-3-phosphoshikimate + phosphate [RHEA:21256]
Step 7 of 7: chorismate synthase (EC 4.2.3.5). Genes: aroC (KCTCHS21_26010, A0A3T1D516)
  5-O-(1-carboxyvinyl)-3-phosphoshikimate = chorismate + phosphate [RHEA:21020]
